Pathway: Vitamin B6 metabolism - Methylocaldum gracile subsp. desertum
KEGG pathway mgrd00750
Organism: Methylocaldum gracile subsp. desertum (Prokaryotes > Bacteria > other Gammaproteobacteria > Methylocaldum)
Genes are placed on KEGG's reference pathway by orthology. The organism may not use every step.
Only part of this genome's gene assignments is listed here.
Class: Metabolism > Metabolism of cofactors and vitamins

[Reactions]
* O-Phospho-4-hydroxy-L-threonine => 2-Amino-3-oxo-4-phosphonooxybutyrate. O-Phospho-4-hydroxy-L-threonine + NAD+ <=> 2-Amino-3-oxo-4-phosphonooxybutyrate + NADH + H+ (R05681, EC 1.1.1.262). Catalysed by 4-hydroxythreonine-4-phosphate dehydrogenase: pdxA (ACR2R6_19595).
* 2-Amino-3-oxo-4-phosphonooxybutyrate => 3-Amino-2-oxopropyl phosphate. 2-Amino-3-oxo-4-phosphonooxybutyrate <=> 3-Amino-2-oxopropyl phosphate + CO2 (R07406, EC 1.1.1.262). Catalysed by 4-hydroxythreonine-4-phosphate dehydrogenase: pdxA.
